Ribosome - Phoenix dactylifera (date palm)
KEGG pathway pda03010
Organism: Phoenix dactylifera (date palm) (Eukaryotes > Plants > Monocots > Palm family)
Projected from a reference pathway through KEGG orthologs, so not all of it need apply to this organism.
Class: Genetic Information Processing > Translation

## Genes
RPS1 (103701027): 30S ribosomal protein S1, chloroplastic [K02945]
103720582: protein PIGMENT DEFECTIVE 338, chloroplastic isoform X1 [K02945]
rps2 (8890489): 30S ribosomal protein S2 [K02967]
rps2 (11542565): ribosomal protein S2 [K02967]
rps3 (8890550): 30S ribosomal protein S3 [K02982]
rps3 (11542554): ribosomal protein S3 [K02982]
rps4 (8890509): 30S ribosomal protein S4 [K02986]
rps4 (11542566): ribosomal protein S4 [K02986]
EMB3113 (103719141): 30S ribosomal protein S5, chloroplastic [K02988]
103720772: uncharacterized protein LOC103720772 [K02988]
103707061: uncharacterized protein LOC103707061 [K02990]
103719111: 30S ribosomal protein S6 alpha, chloroplastic [K02990]
103702956: uncharacterized protein LOC103702956 [K02990]
103700306: LOW QUALITY PROTEIN: ribosomal protein S7, mitochondrial [K02992]
rps7 (8890606): 30S ribosomal protein S7 [K02992]
rps7 (8890587): 30S ribosomal protein S7 [K02992]
rps7 (11542589): ribosomal protein S7 [K02992]
120105785: 30S ribosomal protein S7, chloroplastic [K02992]
120110890: 30S ribosomal protein S7, chloroplastic [K02992]
rps8 (8890547): 30S ribosomal protein S8 [K02994]
RPS9 (103712302): 30S ribosomal protein S9, chloroplastic [K02996]
103703492: 30S ribosomal protein S9, mitochondrial [K02996]
103714916: 30S ribosomal protein S10 [K02946]
113461029: 30S ribosomal protein S10, chloroplastic [K02946]
rps11 (11542592): ribosomal protein S11 [K02948]
rps11 (8890544): 30S ribosomal protein S11 [K02948]
rps12 (11542583): ribosomal protein S12 [K02950]
rps12 (9405975): 30S ribosomal protein S12 [K02950]
rps12 (8890617): 30S ribosomal protein S12 [K02950]
rps12 (8890536): 30S ribosomal protein S12 [K02950]
EMB3137 (103715253): 30S ribosomal protein S13, chloroplastic [K02952]
rps13 (11542549): ribosomal protein S13 [K02952]
RPS14 (103707805): ribosomal protein S14, mitochondrial [K02954]
rps14 (8890505): 30S ribosomal protein S14 [K02954]
rps14 (11542586): ribosomal protein S14 [K02954]
rps15 (8890578): 30S ribosomal protein S15 [K02956]
103701474: 30S ribosomal protein S16-2, chloroplastic/mitochondrial-like [K02959]
rps16 (9405977): 30S ribosomal protein S16 [K02959]
rps16 (8890480): 30S ribosomal protein S16 [K02959]
120111563: 30S ribosomal protein S16-2, chloroplastic/mitochondrial-like [K02959]
103701188: 30S ribosomal protein S17-like [K02961]
103710461: 30S ribosomal protein S17-like [K02961]
RPS17 (103713923): 30S ribosomal protein S17, chloroplastic [K02961]
rps18 (8890534): 30S ribosomal protein S18 [K02963]
rps19 (8890552): 30S ribosomal protein S19 [K02965]
rps19 (8890595): 30S ribosomal protein S19 [K02965]
rps19 (11542553): ribosomal protein S19 [K02965]
PRPS20 (103715587): 30S ribosomal protein S20, chloroplastic [K02968]
103711319: uncharacterized protein LOC103711319 [K02970]
103703697: 40S ribosomal protein S2-3-like [K02981]
103715734: 40S ribosomal protein S2-4-like [K02981]
120104522: 40S ribosomal protein S2-3-like [K02981]
120108935: 40S ribosomal protein S2-3-like [K02981]
120109068: 40S ribosomal protein S2-3-like [K02981]
103712746: 40S ribosomal protein S3-2 isoform X1 [K02985]
103705774: 40S ribosomal protein S3-3-like [K02985]
103704894: 40S ribosomal protein S3-3-like [K02985]
103703275: 40S ribosomal protein S3-3-like [K02985]
103696489: 40S ribosomal protein S3-3 isoform X2 [K02985]
120103712: 40S ribosomal protein S3-3 isoform X1 [K02985]
120111690: 40S ribosomal protein S3-3-like [K02985]
103717777: 40S ribosomal protein S3a [K02984]
103722763: 40S ribosomal protein S3a-like [K02984]
120105057: 40S ribosomal protein S3a [K02984]
120106044: 40S ribosomal protein S3a-like [K02984]
103707279: 40S ribosomal protein S4-3 [K02987]
103715275: 40S ribosomal protein S4-like [K02987]
103722283: 40S ribosomal protein S4-3-like [K02987]
103720880: 40S ribosomal protein S4-3 [K02987]
103698343: 40S ribosomal protein S4-3-like [K02987]
103709422: 40S ribosomal protein S5 [K02989]
103698031: 40S ribosomal protein S5-like [K02989]
103698040: 40S ribosomal protein S5-like [K02989]
103701774: 40S ribosomal protein S6-like isoform X1 [K02991]
EMB3010 (103707954): 40S ribosomal protein S6 [K02991]
103717963: 40S ribosomal protein S6 [K02991]
103698471: 40S ribosomal protein S6-like [K02991]
103709967: 40S ribosomal protein S7-like [K02993]
103717488: 40S ribosomal protein S7 [K02993]
103720212: 40S ribosomal protein S7-like [K02993]
103696311: 40S ribosomal protein S7-like [K02993]
120109388: 40S ribosomal protein S7-like [K02993]
103709414: 40S ribosomal protein S8 [K02995]
103714175: 40S ribosomal protein S8 isoform X1 [K02995]
103721281: 40S ribosomal protein S8 [K02995]
103698168: 40S ribosomal protein S8-like [K02995]
103703295: 40S ribosomal protein S9-2 [K02997]
103700527: 40S ribosomal protein S9-2 [K02997]
103720232: 40S ribosomal protein S9-2-like [K02997]
120106966: 40S ribosomal protein S9-2 [K02997]
103701249: 40S ribosomal protein S10-1-like [K02947]
103704379: 40S ribosomal protein S10-1 [K02947]
103703191: 40S ribosomal protein S10-1-like [K02947]
120112461: 40S ribosomal protein S10-1 [K02947]
103714972: 40S ribosomal protein S11-like [K02949]
103723847: 40S ribosomal protein S11-like [K02949]
103721074: 40S ribosomal protein S11 [K02949]
103696739: 40S ribosomal protein S11-like [K02949]
103710503: 40S ribosomal protein S12-like [K02951]
103703642: 40S ribosomal protein S12-like isoform X1 [K02951]
103713837: 40S ribosomal protein S12 [K02951]
103695636: 40S ribosomal protein S12 isoform X1 [K02951]
103708272: 40S ribosomal protein S13-like [K02953]
103717397: 40S ribosomal protein S13 [K02953]
103703103: 40S ribosomal protein S14 [K02955]
103703971: 40S ribosomal protein S14-like [K02955]
103696363: 40S ribosomal protein S14-like [K02955]
103697898: 40S ribosomal protein S14 [K02955]
103711939: 40S ribosomal protein S15 [K02958]
103711909: 40S ribosomal protein S15 [K02958]
103716570: 40S ribosomal protein S15-like [K02958]
103718775: 40S ribosomal protein S15 [K02958]
103696556: 40S ribosomal protein S15a-like [K02957]
103705947: 40S ribosomal protein S15a [K02957]
103709241: 40S ribosomal protein S15a [K02957]
103721286: 40S ribosomal protein S15a-5-like [K02957]
103720016: 40S ribosomal protein S15a-like [K02957]
103700782: 40S ribosomal protein S16-like [K02960]
103706501: 40S ribosomal protein S16-like [K02960]
103711500: 40S ribosomal protein S16 [K02960]
103702773: 40S ribosomal protein S17-like [K02962]
103696785: 40S ribosomal protein S17-like [K02962]
103718374: 40S ribosomal protein S18-like [K02964]
103722458: 40S ribosomal protein S18 [K02964]
103723037: 40S ribosomal protein S18-like [K02964]
103696969: 40S ribosomal protein S18-like [K02964]
103700865: 40S ribosomal protein S19-like [K02966]
103709249: 40S ribosomal protein S19-1-like [K02966]
103709248: 40S ribosomal protein S19 [K02966]
103718182: 40S ribosomal protein S19-2-like [K02966]
103710562: 40S ribosomal protein S20-1 [K02969]
103717396: 40S ribosomal protein S20-1 [K02969]
103723774: 40S ribosomal protein S20-2-like [K02969]
103697438: 40S ribosomal protein S20-2-like [K02969]
120107683: 40S ribosomal protein S20-2-like [K02969]
120108538: 40S ribosomal protein S20-1-like [K02969]
103715098: 40S ribosomal protein S21-like [K02971]
103715276: 40S ribosomal protein S21-like [K02971]
103718617: 40S ribosomal protein S21 [K02971]
120107923: 40S ribosomal protein S21-like [K02971]
103711524: 40S ribosomal protein S23-like [K02973]
103701997: 40S ribosomal protein S23 isoform X2 [K02973]
103702859: 40S ribosomal protein S23 [K02973]
103715008: 40S ribosomal protein S23-like [K02973]
103711529: 40S ribosomal protein S24-1 [K02974]
103706845: 40S ribosomal protein S24-1-like [K02974]
103710232: 40S ribosomal protein S24-1-like [K02974]
103721893: 40S ribosomal protein S24-1-like [K02974]
103705623: 40S ribosomal protein S25-like [K02975]
103706584: 40S ribosomal protein S25-like [K02975]
103703096: 40S ribosomal protein S25 [K02975]
103696668: 40S ribosomal protein S25-like [K02975]
120112119: 40S ribosomal protein S25-like [K02975]
103709889: 40S ribosomal protein S26-like [K02976]
103706662: 40S ribosomal protein S26-like [K02976]
103708885: 40S ribosomal protein S26 [K02976]
103713423: 40S ribosomal protein S26-like [K02976]
103700736: 40S ribosomal protein S27-2 [K02978]
103712375: 40S ribosomal protein S27-2 [K02978]
103721996: 40S ribosomal protein S27-2 [K02978]
103720759: 40S ribosomal protein S27-2 [K02978]
113460948: 40S ribosomal protein S27-2-like [K02978]
103701036: ubiquitin-40S ribosomal protein S27a [K02977]
103709637: ubiquitin-40S ribosomal protein S27a-like [K02977]
103721584: ubiquitin-40S ribosomal protein S27a [K02977]
103696584: ubiquitin-40S ribosomal protein S27a-like [K02977]
103706732: 40S ribosomal protein S28 [K02979]
103717642: 40S ribosomal protein S28 [K02979]
120107139: 40S ribosomal protein S28 [K02979]
108511217: 40S ribosomal protein S29 [K02980]
108511225: 40S ribosomal protein S29-like [K02980]
108511590: 40S ribosomal protein S29 [K02980]
108511943: 40S ribosomal protein S29 isoform X3 [K02980]
120103828: 40S ribosomal protein S29 [K02980]
103719362: 40S ribosomal protein S30 [K02983]
103702013: 40S ribosomal protein S30 [K02983]
103712955: 40S ribosomal protein S30 [K02983]
103702376: 40S ribosomal protein SA-like [K02998]
103703323: 40S ribosomal protein SA-like [K02998]
103712591: 40S ribosomal protein SA-like [K02998]
103714822: 40S ribosomal protein SA-like [K02998]
120113286: 40S ribosomal protein SA-like [K02998]
103698105: 50S ribosomal protein L1, chloroplastic-like [K02863]
103701665: 50S ribosomal protein L1, chloroplastic [K02863]
rpl2 (8890554): 50S ribosomal protein L2 [K02886]
rpl2 (8890594): 50S ribosomal protein L2 [K02886]
120105787: 50S ribosomal protein L2, chloroplastic [K02886]
RPL3P (103707681): 50S ribosomal protein L3-2, mitochondrial [K02906]
103696807: 50S ribosomal protein L3-1, chloroplastic [K02906]
120112006: 50S ribosomal protein L3-2, mitochondrial-like [K02906]
103705394: 50S ribosomal protein L4-like [K02926]
103698485: 50S ribosomal protein L4-like [K02926]
103706537: LOW QUALITY PROTEIN: 50S ribosomal protein L4-like [K02926]
RPL4 (120112920): 50S ribosomal protein L4, chloroplastic isoform X1 [K02926]
103707530: 50S ribosomal protein L5, chloroplastic [K02931]
120109900: 50S ribosomal protein L5, chloroplastic-like [K02931]
108511183: 60S ribosomal protein L6, mitochondrial-like [K02933]
108511333: 60S ribosomal protein L6, mitochondrial-like [K02933]
EMB2394 (103716674): 50S ribosomal protein L6, chloroplastic [K02933]
103700798: 50S ribosomal protein L7/L12-like [K02935]
103705631: 50S ribosomal protein L7/L12-like [K02935]
103716605: 50S ribosomal protein L7/L12 [K02935]
103715007: 50S ribosomal protein L12, chloroplastic-like [K02935]
103723370: 50S ribosomal protein L12, chloroplastic-like [K02935]
103698641: LOW QUALITY PROTEIN: 50S ribosomal protein L7/L12 [K02935]
RPL9 (103698850): 50S ribosomal protein L9, chloroplastic [K02939]
103721801: 50S ribosomal protein L9 [K02939]
103709073: 50S ribosomal protein L10, chloroplastic [K02864]
103709081: 50S ribosomal protein L10, chloroplastic-like [K02864]
MRPL11 (103715430): 54S ribosomal protein L19, mitochondrial [K02867]
103712792: 50S ribosomal protein L11, chloroplastic-like [K02867]
103708957: 50S ribosomal protein L13, chloroplastic-like isoform X2 [K02871]
103719870: 50S ribosomal protein L13 [K02871]
EMB1473 (103723408): 50S ribosomal protein L13, chloroplastic [K02871]
103710523: 50S ribosomal protein HLP, mitochondrial isoform X3 [K02874]
rpl14 (8890548): 50S ribosomal protein L14 [K02874]
120104096: 50S ribosomal protein HLP, mitochondrial-like [K02874]
103697616: 50S ribosomal protein L15, chloroplastic [K02876]
103704415: 50S ribosomal protein L15 [K02876]
103716278: formin-like protein 5 isoform X1 [K02876]
rpl16 (11542556): ribosomal protein L16 [K02878]
rpl16 (9405966): 50S ribosomal protein L16 [K02878]
rpl16 (8890549): 50S ribosomal protein L16 [K02878]
103716947: 50S ribosomal protein L17-like [K02879]
103717875: 50S ribosomal protein L17, chloroplastic [K02879]
103696962: 50S ribosomal protein L17-like [K02879]
103704673: 50S ribosomal protein L18 [K02881]
EMB3105 (103695592): 50S ribosomal protein L18, chloroplastic [K02881]
103719132: uncharacterized protein LOC103719132 isoform X2 [K02881]
103704671: 50S ribosomal protein L19-1, chloroplastic-like [K02884]
103715500: 50S ribosomal protein L19-2, chloroplastic-like isoform X1 [K02884]
103701072: 50S ribosomal protein L20-like [K02887]
103715376: 50S ribosomal protein L20-like [K02887]
rpl20 (8890535): 50S ribosomal protein L20 [K02887]
RPL21C (103710874): 50S ribosomal protein L21, chloroplastic [K02888]
103709499: 50S ribosomal protein L21, mitochondrial-like isoform X1 [K02888]
103715580: 50S ribosomal protein L21, mitochondrial-like [K02888]
108511792: 50S ribosomal protein L22, chloroplastic-like [K02890]
103723437: LOW QUALITY PROTEIN: 50S ribosomal protein L22-like [K02890]
rpl22 (8890551): 50S ribosomal protein L22 [K02890]
103711255: uncharacterized protein LOC103711255 [K02892]
rpl23 (8890605): 50S ribosomal protein L23 [K02892]
rpl23 (8890593): 50S ribosomal protein L23 [K02892]
103719197: LOW QUALITY PROTEIN: uncharacterized vacuolar membrane protein YML018C [K02895]
RPL24 (103696701): 50S ribosomal protein L24, chloroplastic [K02895]
103709224: 50S ribosomal protein L25 [K02897]
103697155: LOW QUALITY PROTEIN: 50S ribosomal protein L25 [K02897]
103707608: 50S ribosomal protein L27-like [K02899]
103702724: 50S ribosomal protein L27-like [K02899]
RPL27 (103715716): 50S ribosomal protein L27, chloroplastic [K02899]
103706942: 50S ribosomal protein L28, chloroplastic [K02902]
103709972: uncharacterized protein LOC103709972 [K02902]
103696313: 54S ribosomal protein L24, mitochondrial-like [K02902]
120109392: 54S ribosomal protein L24, mitochondrial-like [K02902]
PRPL28 (120109424): 50S ribosomal protein L28, chloroplastic-like [K02902]
103707914: 50S ribosomal protein L29, chloroplastic-like [K02904]
103716109: 50S ribosomal protein L29, chloroplastic-like [K02904]
103708676: uncharacterized protein LOC103708676 [K02907]
103703818: 50S ribosomal protein L30-like isoform X1 [K02907]
120103772: 50S ribosomal protein L30-like isoform X1 [K02907]
EMB2184 (103712707): 50S ribosomal protein L31, chloroplastic [K02909]
103718282: uncharacterized protein LOC103718282 [K02911]
rpl32 (8890569): 50S ribosomal protein L32 [K02911]
rpl33 (8890533): 50S ribosomal protein L33 [K02913]
103695565: uncharacterized protein LOC103695565 [K02914]
103719568: uncharacterized protein LOC103719568 isoform X1 [K02914]
103706275: 50S ribosomal protein L34, chloroplastic [K02914]
PRPL35 (103712810): 50S ribosomal protein L35, chloroplastic [K02916]
103706747: uncharacterized protein LOC103706747 [K02919]
rpl36 (8890545): 50S ribosomal protein L36 [K02919]
103721315: 39S ribosomal protein L36, mitochondrial-like [K02919]
103704368: 60S ribosomal protein L3 [K02925]
103710091: 60S ribosomal protein L3-2 [K02925]
103717160: 60S ribosomal protein L3-like [K02925]
120111364: 60S ribosomal protein L3-like [K02925]
103704516: 60S ribosomal protein L4 [K02930]
103716166: 60S ribosomal protein L4-like [K02930]
103715029: 60S ribosomal protein L5-like [K02932]
103708588: 60S ribosomal protein L5-like [K02932]
103719675: 60S ribosomal protein L5-like isoform X2 [K02932]
103711393: 60S ribosomal protein L6-like [K02934]
103702300: 60S ribosomal protein L6-like [K02934]
103705376: 60S ribosomal protein L6-like [K02934]
103714953: 60S ribosomal protein L6-like [K02934]
103701498: 60S ribosomal protein L7-2-like [K02937]
103701540: 60S ribosomal protein L7-2-like [K02937]
103707044: 60S ribosomal protein L7-2 [K02937]
103714103: 60S ribosomal protein L7-4-like [K02937]
103697086: 60S ribosomal protein L7-2-like isoform X1 [K02937]
120111506: 60S ribosomal protein L7-2-like [K02937]
103707841: 60S ribosomal protein L7a-2 [K02936]
103717460: 60S ribosomal protein L7a-2 [K02936]
103717462: 60S ribosomal protein L7a-2-like [K02936]
103701492: 60S ribosomal protein L8-like [K02938]
103703865: 60S ribosomal protein L8 [K02938]
103697164: 60S ribosomal protein L8-like [K02938]
120107540: 60S ribosomal protein L8 [K02938]
120108473: 60S ribosomal protein L8-like [K02938]
103706408: 60S ribosomal protein L9-like [K02940]
103702897: 60S ribosomal protein L9 [K02940]
103703525: 60S ribosomal protein L9-like [K02940]
103722567: 60S ribosomal protein L9-like [K02940]
103702162: 60S ribosomal protein L10 [K02866]
103722181: 60S ribosomal protein L10 [K02866]
103699891: 60S ribosomal protein L10a-like [K02865]
103717999: 60S ribosomal protein L10a [K02865]
103719481: 60S ribosomal protein L10a [K02865]
103724272: 60S ribosomal protein L10a [K02865]
103704876: 60S ribosomal protein L11-like [K02868]
103711522: 60S ribosomal protein L11-like [K02868]
103707352: 60S ribosomal protein L11-like isoform X2 [K02868]
103701994: 60S ribosomal protein L11 [K02868]
103708408: 60S ribosomal protein L12-3 [K02870]
103703965: 60S ribosomal protein L12-3-like [K02870]
103713135: 60S ribosomal protein L12 [K02870]
103703810: 60S ribosomal protein L13-1-like [K02873]
103714516: 60S ribosomal protein L13-1-like [K02873]
103696488: 60S ribosomal protein L13-1-like [K02873]
103695934: 60S ribosomal protein L13-1 [K02873]
120103689: 60S ribosomal protein L13-1-like [K02873]
103709576: 60S ribosomal protein L13a-4 [K02872]
103706684: 60S ribosomal protein L13a-4-like [K02872]
103704482: 60S ribosomal protein L13a-4-like [K02872]
103718216: 60S ribosomal protein L13a-2-like [K02872]
103721781: 60S ribosomal protein L14-1 [K02875]
103703929: 60S ribosomal protein L14-2-like isoform X1 [K02875]
103716089: 60S ribosomal protein L14-2-like [K02875]
103711662: 60S ribosomal protein L15-2 [K02877]
103713743: 60S ribosomal protein L15-like [K02877]
103721619: 60S ribosomal protein L15-like [K02877]
103695596: 60S ribosomal protein L15 [K02877]
103710570: 60S ribosomal protein L17-like [K02880]
103695693: 60S ribosomal protein L17 [K02880]
120112193: 60S ribosomal protein L17-like [K02880]
103703629: 60S ribosomal protein L18-2-like [K02883]
103721685: 60S ribosomal protein L18-2-like [K02883]
103696227: 60S ribosomal protein L18-2 [K02883]
120105778: 60S ribosomal protein L18-2-like [K02883]
120106974: 60S ribosomal protein L18-2-like [K02883]
120107273: 60S ribosomal protein L18-2 [K02883]
103706950: 60S ribosomal protein L18a-2 [K02882]
103711860: 60S ribosomal protein L18a-like [K02882]
103713222: 60S ribosomal protein L18a [K02882]
103722346: 60S ribosomal protein L18a [K02882]
108511457: 60S ribosomal protein L19-3 isoform X1 [K02885]
103711420: 60S ribosomal protein L19-3 [K02885]
103721680: 60S ribosomal protein L19-3 [K02885]
103695997: 60S ribosomal protein L19-3-like [K02885]
103706959: 60S ribosomal protein L21-2-like [K02889]
103711864: 60S ribosomal protein L21-1 [K02889]
103707233: 60S ribosomal protein L22-2-like [K02891]
103723205: 60S ribosomal protein L22-2-like [K02891]
103719720: 60S ribosomal protein L22-2-like [K02891]
120106975: 60S ribosomal protein L22-2-like [K02891]
103712223: 60S ribosomal protein L23 [K02894]
103711848: 60S ribosomal protein L23 [K02894]
103714232: 60S ribosomal protein L23 isoform X1 [K02894]
103719815: 60S ribosomal protein L23 [K02894]
103723931: 60S ribosomal protein L23A-like [K02893]
103717303: 60S ribosomal protein L23A [K02893]
103712982: 60S ribosomal protein L23A-like [K02893]
103705887: 60S ribosomal protein L24-like [K02896]
103709100: 60S ribosomal protein L24 [K02896]
103715065: 60S ribosomal protein L24-like [K02896]
103723709: 60S ribosomal protein L24-like isoform X1 [K02896]
103723710: 60S ribosomal protein L24-like isoform X1 [K02896]
103699750: probable ribosome biogenesis protein RLP24 [K02896]
120112181: probable ribosome biogenesis protein RLP24 [K02896]
120112182: probable ribosome biogenesis protein RLP24 [K02896]
103701866: 60S ribosomal protein L26-1-like [K02898]
103713997: 60S ribosomal protein L26-2-like [K02898]
103718755: 60S ribosomal protein L27-3-like [K02901]
103702530: 60S ribosomal protein L27-3-like [K02901]
103715604: 60S ribosomal protein L27-3 [K02901]
103702044: 60S ribosomal protein L27a-3-like [K02900]
103704944: 60S ribosomal protein L27a-3-like [K02900]
103703288: 60S ribosomal protein L27a-3-like [K02900]
103716297: 60S ribosomal protein L27a-3-like [K02900]
103719256: 60S ribosomal protein L28-2-like [K02903]
103712940: 60S ribosomal protein L28-2 [K02903]
103704648: 60S ribosomal protein L29-1-like [K02905]
103704986: 60S ribosomal protein L30-like [K02908]
103709054: 60S ribosomal protein L30-like isoform X2 [K02908]
103718106: 60S ribosomal protein L30 [K02908]
103702308: 60S ribosomal protein L31 [K02910]
103717742: 60S ribosomal protein L31-like [K02910]
120105221: 60S ribosomal protein L31 [K02910]
103704022: 60S ribosomal protein L32-1-like [K02912]
103709421: 60S ribosomal protein L32-1 [K02912]
108511551: 60S ribosomal protein L32-1-like [K02912]
103703165: LOW QUALITY PROTEIN: 60S ribosomal protein L34 [K02915]
103716406: 60S ribosomal protein L34 [K02915]
103696440: 60S ribosomal protein L35-like [K02918]
103710460: 60S ribosomal protein L35 [K02918]
103702814: LOW QUALITY PROTEIN: 60S ribosomal protein L35 [K02918]
103708327: 60S ribosomal protein L35a-1 [K02917]
103715133: 60S ribosomal protein L35a-1-like [K02917]
103715952: 60S ribosomal protein L35a-1-like [K02917]
103723425: 60S ribosomal protein L35a-1 [K02917]
103696781: 60S ribosomal protein L36-3-like [K02920]
103703461: 60S ribosomal protein L36-3-like [K02920]
103716505: 60S ribosomal protein L36-2 [K02920]
103721977: 60S ribosomal protein L36-3-like isoform X2 [K02920]
103703893: 60S ribosomal protein L37-3-like [K02922]
103708991: 60S ribosomal protein L37-1 [K02922]
103715423: 60S ribosomal protein L37-1-like [K02922]
103721543: 60S ribosomal protein L37-1-like [K02922]
120110798: 60S ribosomal protein L37-3-like [K02922]
103709509: 60S ribosomal protein L37a-1-like isoform X1 [K02921]
103704622: 60S ribosomal protein L37a [K02921]
103715591: 60S ribosomal protein L37a-1-like [K02921]
103714918: 60S ribosomal protein L38-like [K02923]
103710002: 60S ribosomal protein L38 [K02923]
103706045: 60S ribosomal protein L38 [K02923]
103707748: 60S ribosomal protein L38 [K02923]
103712149: 60S ribosomal protein L39-like [K02924]
103703650: 60S ribosomal protein L39 [K02924]
103719026: 60S ribosomal protein L39 [K02924]
103696386: 60S ribosomal protein L39 [K02924]
103706575: ubiquitin-60S ribosomal protein L40 [K02927]
103718877: ubiquitin-60S ribosomal protein L40 [K02927]
103697899: ubiquitin-60S ribosomal protein L40 [K02927]
103703970: 60S ribosomal protein L44-like [K02929]
103708405: 60S ribosomal protein L44-like [K02929]
103723107: 60S ribosomal protein L44 [K02929]
103723197: 60S ribosomal protein L44-like isoform X1 [K02929]
103722444: 60S ribosomal protein L44-like [K02929]
120112449: 60S ribosomal protein L44-like [K02929]
103713833: 60S acidic ribosomal protein P0 [K02941]
103698881: 60S acidic ribosomal protein P0-like [K02941]
103714960: 60S acidic ribosomal protein P1-like [K02942]
108511670: 60S acidic ribosomal protein P1-like [K02942]
103715557: 60S acidic ribosomal protein P3-like [K02942]
103715526: 60S acidic ribosomal protein P3-like [K02942]
103719619: 60S acidic ribosomal protein P3-like [K02942]
103695687: 60S acidic ribosomal protein P1-like [K02942]
103722916: 60S acidic ribosomal protein P1-like [K02942]
120108637: 60S acidic ribosomal protein P1-like [K02942]
120108638: 60S acidic ribosomal protein P1-like [K02942]
120108640: 60S acidic ribosomal protein P1-like [K02942]
103706089: 60S acidic ribosomal protein P2B-like [K02943]
103703069: 60S acidic ribosomal protein P2B-like [K02943]
103699020: 60S acidic ribosomal protein P2-like [K02943]
rrn16 (8890612): 16S ribosomal RNA [K01979, K26195]
120109540: 18S ribosomal RNA [K01979]
120109564: 18S ribosomal RNA [K01979]
120109612: 18S ribosomal RNA [K01979]
rrn23 (8890609): 23S ribosomal RNA [K01982, K26196]
120108012: 28S ribosomal RNA [K01982]
120108171: 28S ribosomal RNA [K01982]
rrn5 (8890564): 5S ribosomal RNA [K01981, K28351]
rrn5 (8890582): 5S ribosomal RNA [K01981, K28351]
